Organism: Tractidigestivibacter scatoligenes. Proteins placed by automatic annotation (unreviewed entries).

Sub-pathway: phenylpyruvate from prephenate
Step 1 of 1: prephenate dehydratase (EC 4.2.1.51); chorismate mutase (EC 5.4.99.5). Genes: AUL39_05535 (A0A100YVH6)
  prephenate + H(+) = 3-phenylpyruvate + CO2 + H2O [RHEA:21648]
  chorismate = prephenate [RHEA:13897]

Pathway: L-phenylalanine biosynthesis (amino-acid biosynthesis) in Tractidigestivibacter scatoligenes.
